Organism: Aspergillus bertholletiae. Proteins placed by automatic annotation (unreviewed entries).

Sub-pathway: UDP-alpha-D-xylose from UDP-alpha-D-glucuronate
Step 1 of 1: UDP-glucuronate decarboxylase (EC 4.1.1.35). Genes: BDV26DRAFT_297340 (A0A5N7AT12), BDV26DRAFT_300042 (A0A5N7B052)
  UDP-alpha-D-glucuronate + H(+) = UDP-alpha-D-xylose + CO2 [RHEA:23916]

Pathway: UDP-alpha-D-xylose biosynthesis (nucleotide-sugar biosynthesis) in Aspergillus bertholletiae.
